A KEGG organism pathway
Organism: Myotis brandtii (Brandt's bat) (Eukaryotes > Animals > Mammals > Chiroptera)
Derived from the reference map by orthology, which does not show that the pathway is active here.

[Interactions and regulation (reference wiring, genes placed by orthology)]
RORA/RORB/RORC is linked to NFIL3, BMAL1 and CRY2/CRY1 (relation type not given).
CREB1 is linked to PER1/PER2/PER3 (relation type not given).
NR1D1/NR1D2 is linked to NFIL3, BMAL1 and CRY2/CRY1 (relation type not given).
NFIL3 is linked to RORA/RORB/RORC, NR1D1/NR1D2 and PER1/PER2/PER3 (relation type not given).
BHLHE40/BHLHE41 is linked to BMAL1 (relation type not given).
The complex of CRY2/CRY1 + PER2 + CSNK1D/CSNK1E is linked to the complex of BMAL1 + CLOCK (relation type not given).
The complex of BMAL1 + CLOCK is linked to CRY2/CRY1, PER1/PER2/PER3, BHLHE40/BHLHE41 and NR1D1/NR1D2 (relation type not given).
CSNK1D/CSNK1E is linked to PER1/PER2/PER3 (relation type not given).
The complex of RBX1 group (RBX1, CUL1, SKP1, 102243164 [RBX1], 102243482 [RBX1], 102254932 [RBX1], 102251629 [SKP1]) + BTRC/FBXW11 is linked to PER1/PER2/PER3 (relation type not given).
The complex of RBX1 group + FBXL21 is linked to CRY2/CRY1 (relation type not given).
FBXL21 is linked to FBXL3 (relation type not given).
The complex of RBX1 group + FBXL3 is linked to CRY2/CRY1 (relation type not given).
PRKAA2 group (PRKAA2, PRKAA1, PRKAB1, PRKAB2, PRKAG1, PRKAG2, PRKAG3) is linked to CRY2/CRY1 (relation type not given).

[Genes]
CLOCK (102257849): clock circadian regulator [K02223; EC 2.3.1.48]
CRY2 (102244237): cryptochrome [K02295]
CRY1 (102244490): cryptochrome [K02295]
BMAL1 (102253754): aryl hydrocarbon receptor nuclear translocator like [K02296]
PER2 (102239673): period circadian protein 2 [K02633]
SKP1 (102251595): S-phase kinase associated protein 1 [K03094]
102251629: S-phase kinase-associated protein 1 [K03094]
CUL1 (102245795): cullin 1 [K03347]
BTRC (102250477): beta-transducin repeat containing E3 ubiquitin protein ligase [K03362]
FBXW11 (102262850): F-box and WD repeat domain containing 11 [K03362]
NR1D1 (102263376): nuclear receptor subfamily 1 group D member 1 [K03728]
BHLHE40 (102253350): basic helix-loop-helix family member e40 [K03729]
BHLHE41 (102255908): basic helix-loop-helix family member e41 [K03730]
102243164: E3 ubiquitin-protein ligase RBX1 [K03868; EC 2.3.2.32]
102243482: E3 ubiquitin-protein ligase RBX1 [K03868; EC 2.3.2.32]
102254932: E3 ubiquitin-protein ligase RBX1 [K03868; EC 2.3.2.32]
RBX1 (102260998): ring-box 1 [K03868; EC 2.3.2.32]
CREB1 (102246867): cAMP responsive element binding protein 1 [K05870]
PRKAA2 (102241697): protein kinase AMP-activated catalytic subunit alpha 2 [K07198; EC 2.7.11.31]
PRKAA1 (102248668): protein kinase AMP-activated catalytic subunit alpha 1 [K07198; EC 2.7.11.31]
PRKAB1 (102242848): 5'-AMP-activated protein kinase, regulatory beta subunit [K07199]
PRKAB2 (102250933): 5'-AMP-activated protein kinase, regulatory beta subunit [K07199]
PRKAG1 (102245261): 5'-AMP-activated protein kinase, regulatory gamma subunit [K07200]
PRKAG2 (102250591): 5'-AMP-activated protein kinase, regulatory gamma subunit [K07200]
PRKAG3 (102256066): 5'-AMP-activated protein kinase, regulatory gamma subunit [K07200]
NR1D2 (102244409): nuclear receptor subfamily 1 group D member 2 [K08531]
RORA (102254161): RAR related orphan receptor A [K08532]
RORB (102250117): RAR related orphan receptor B [K08533]
RORC (102245286): RAR related orphan receptor C [K08534]
CSNK1D (102241619): casein kinase 1 delta [K08959; EC 2.7.11.1]
CSNK1E (102257996): casein kinase I isoform epsilon [K08960; EC 2.7.11.1]
NFIL3 (102246921): nuclear factor, interleukin 3 regulated [K09059]
FBXL3 (102247953): F-box and leucine rich repeat protein 3 [K10269]
FBXL21 (102258810): F-box and leucine rich repeat protein 21 [K10287]
PER1 (102250365): period circadian protein 1 [K21944]
PER3 (102246868): period circadian protein 3 [K21945]

Name of this pathway: Circadian rhythm - Myotis brandtii (Brandt's bat)
KEGG pathway myb04710
Class: Organismal Systems > Environmental adaptation

Circadian rhythm is an internal biological clock, which enables to sustain an approximately 24-hour rhythm in the absence of environmental cues. In mammals, the circadian clock mechanism consists of cell-autonomous transcription-translation feedback loops that drive rhythmic, 24-hour expression patterns of core clock components. The first negative feedback loop is a rhythmic transcription of period genes (PER1, PER2, and PER3) and chryptochrome genes (CRY1 and CRY2). PER and CRY proteins form a heterodimer, which acts on the CLOCK/BMAL1 heterodimer to repress its own transcription. PER and CRY proteins are phosphorylated by casein kinase epsilon (CKIepsilon), which leads to degradation and restarting of the cycle. The second loop is a positive feedback loop driven by the CLOCK/BMAL1 heterodimer, which initiates transcription of target genes containing E-box cis-regulatory enhancer sequences.
